Coenzyme F0 biosynthesis in Gordonia jinghuaiqii

Class: Cofactor biosynthesis. Proteins placed by automatic annotation (unreviewed entries).

Member: 7,8-didemethyl-8-hydroxy-5-deazariboflavin synthase (EC 4.3.1.32). Genes: cofG (H1R19_16160, A0A7D7RND8)
  5-amino-5-(4-hydroxybenzyl)-6-(D-ribitylimino)-5,6-dihydrouracil + S-adenosyl-L-methionine = 7,8-didemethyl-8-hydroxy-5-deazariboflavin + 5'-deoxyadenosine + L-methionine + NH4(+) + H(+) [RHEA:55204]
